# ptprz1
Organism: Xenopus tropicalis

Receptors in cell-cell communication lists:
cntn1: listed by ConnectomeDB2025; inferred from the human pair; PMID 10103110, 20133774, 21969550, 7628014
cntn2: listed by ConnectomeDB2025; inferred from the human pair; PMID 8663515